MYH7
Organism: Homo sapiens
Evidence: text mining, prediction, high-throughput screens or automatic expansion of pathway diagrams; not curated as such by hand
Identifier: P12883
Protein name: Myosin-7

Text-mined or predicted regulation:
GATA4 (Transcription factor GATA-4) induces transcription of MYH7 [ExTRI; PMID 10212267, 10998641]
HESX1 (Homeobox expressed in ES cells 1) induces transcription of MYH7 [ExTRI; PMID 21606195, 9892597]
NKX2-5 (Homeobox protein Nkx-2.5) induces transcription of MYH7 [ExTRI; PMID 11555635, 20559569]
SP3 (Transcription factor Sp3) induces transcription of MYH7 [ExTRI; PMID 15572681, 17145772]
THRB (Thyroid hormone receptor beta) induces transcription of MYH7 [ExTRI; PMID 11731612, 21149577]
BCL11B (B-cell lymphoma/leukemia 11B) induces transcription of MYH7 [ExTRI; PMID 23852730]
EZH2 (Histone-lysine N-methyltransferase EZH2) induces transcription of MYH7 [ExTRI; PMID 23046516]
FOXP1 (Forkhead box protein P1) induces transcription of MYH7 [ExTRI; PMID 21606195]
GATA5 (Transcription factor GATA-5) induces transcription of MYH7 [ExTRI; PMID 10212267]
MEF2C (Myocyte-specific enhancer factor 2C) induces transcription of MYH7 [ExTRI; PMID 10998641]
NFATC4 (Nuclear factor of activated T-cells, cytoplasmic 4) induces transcription of MYH7 [ExTRI; PMID 21606195]
NR2C2 (Nuclear receptor subfamily 2 group C member 2) induces transcription of MYH7 [ExTRI; PMID 11352931]
SMAD1 (SMAD family member 1) induces transcription of MYH7 [ExTRI; PMID 11352931]
SRF (Serum response factor) induces transcription of MYH7 [GEREDB; PMID 15950986]
TCF12 (Transcription factor 12) induces transcription of MYH7 [ExTRI; PMID 20833952]
TEAD4 (Transcriptional enhancer factor TEF-3) induces transcription of MYH7 [GEREDB; PMID 9670917]
THRA (Thyroid hormone receptor alpha) induces transcription of MYH7 [ExTRI; PMID 11731612]
Transcription factors without a cited paper, each regulates transcription of MYH7: CEBPA, E2F1, ZNF263 [PAZAR, DoRothEA confidence D]; CTCF [ENCODE-distal, PAZAR, DoRothEA confidence D]; EP300, RAD21, REST [ENCODE-distal]; HNF4A [ENCODE-proximal, PAZAR, DoRothEA confidence D]